# RNA processing > RNA 3'-end processing > mRNA polyadenylation > poly(A) RNA polymerase activity > poly(A) RNA polymerase regulatory protein

Organism: Allium sativum
Source: MapMan bin assignment (PLAZA 5.0)

Genes assigned to this bin (5):
Asa7G03276, Asa4G03293, Asa5G00492, Asa2G01689, Asa6G03166

Identifier: 16.3.1.1.2
Parent bin: RNA processing > RNA 3'-end processing > mRNA polyadenylation > poly(A) RNA polymerase activity
